D-myo-inositol (1,4,5)-trisphosphate degradation

Organism: Catharanthus roseus
Source: CroseusCyc enzyme list, placed on PMN pathways by enzyme name (computationally predicted pathway/genome database)

Identifier: PWY-6363
Pathway class: Cyclitol Degradation
Linked pathways: myo-inositol -> 3-phosphoinositide biosynthesis -> D-myo-inositol (1,4,5)-trisphosphate biosynthesis; D-myo-inositol (1,4,5)-trisphosphate -> D-myo-inositol (1,4,5)-trisphosphate biosynthesis
Evidence in the reference record: computational

Summary (from the reference record of this pathway):
Summary from MetaCyc: D-myo-inositol (1,4,5)-trisphosphate is a secondary messenger molecule used in signal transduction and lipid signaling in eukaryotic cells. It mediates the biological response of a large number of hormones and neurotransmitters in target cells by regulating calcium release from intracellular stores. D-myo-inositol (1,4,5)-trisphosphate is synthesized by hydrolysis of phosphatidylinositol 4,5-bisphosphate (PIP2), a phospholipid that is located in the plasma membrane, by the action of phospholipase C, as described in D-myo-inositol (1,4,5)-trisphosphate biosynthesis. Once formed, the levels of D-myo-inositol (1,4,5)-trisphosphate are tightly regulated by two mechanisms. In the first mechanism, which is described in this pathway, the compound is dephosphorylated in three successive steps, via D-myo-inositol (1,4)-bisphosphate and 1D-myo-inositol 4-monophosphate [PMID 6285891, 6095097], providing myo-inositol that can be recycled to the plasma membrane as posphatidylinositol. In the second mechanism, D-myo-inositol (1,4,5)-trisphosphate is phosphorylated further to generate additional phosphoinositol compounds, many of which play key roles in various cellular processes (see D-myo-inositol (1,3,4)-trisphosphate biosynthesis).

Steps:
1. H2O + D-myo-inositol (1,4,5)-trisphosphate => D-myo-inositol (1,4)-bisphosphate + phosphate (EC 3.1.3.56; 3.1.3.56-RXN)
   enzyme: Ins(1,4,5)P3 5-phosphatase, encoded by CRO_124068, CRO_119413
2. D-myo-inositol (1,4)-bisphosphate + H2O => phosphate + 1D-myo-inositol 4-monophosphate (EC 3.1.3.57; 3.1.3.57-RXN)
   enzyme: inositol 1,4-bisphosphate 1-phosphatase, encoded by CRO_113341, CRO_103506
3. 1D-myo-inositol 4-monophosphate + H2O => myo-inositol + phosphate (EC 3.1.3.25; RXN-10952)
   no enzyme is linked to this step in the database

Genes (4): CRO_124068, CRO_119413, CRO_113341, CRO_103506
